RNA processing > organelle machinery > ribonuclease activities > polynucleotide phosphorylase (PNP)
Pisum sativum, MapMan bin assignment (PLAZA 5.0)

Identifier: 16.11.1.1
Parent bin: RNA processing > organelle machinery > ribonuclease activities

Genes assigned to this bin (4):
- Psat0s2078g0040
- Psat1g190960
- Psat4g114320
- Psat3g086960
